One subsystem of EMBL GEMs Coraliomargarita akajimensis DSM 45221, a genome-scale metabolic model of Coraliomargarita akajimensis DSM 45221: 11 reactions and 11 genes.
The model file names no subsystems; reactions are grouped by the subsystem or pathway that their identifiers have in BiGG, VMH, KEGG or MetaCyc, so a group may be only a fragment of its pathway.

reaction | equation | compartment | EC | gene rule | PMID
Allantoate amidinohydrolase  reversible | Allantoate + H2O <-> (-)-Ureidoglycolate + Urea | cytosol | 3.5.3.4 | - | -
Phosphoribosylpyrophosphate synthetase | ATP + Alpha-D-Ribose 5-phosphate <-> AMP + H+ + 5-Phospho-alpha-D-ribose 1-diphosphate | cytosol | 2.7.6.1 | WP_013043321.1 | -
ATP phosphoribosyltransferase | ATP + 5-Phospho-alpha-D-ribose 1-diphosphate -> Diphosphate + 1-(5-Phosphoribosyl)-ATP | cytosol | 2.4.2.17 | WP_041745312.1 | -
Phosphoribosyl-ATP pyrophosphatase | H2O + 1-(5-Phosphoribosyl)-ATP -> H+ + Diphosphate + 1-(5-Phosphoribosyl)-AMP | cytosol | 3.6.1.31 | WP_013044675.1 | -
Phosphoribosyl-AMP cyclohydrolase | H2O + 1-(5-Phosphoribosyl)-AMP -> 1-(5-Phosphoribosyl)-5-[(5-phosphoribosylamino)methylideneamino]imidazole-4-carboxamide | cytosol | 3.5.4.19 | WP_013044675.1 | -
1-(5-phosphoribosyl)-5-[(5-phosphoribosylamino)methylideneamino)imidazole-4-carboxamide isomerase | 1-(5-Phosphoribosyl)-5-[(5-phosphoribosylamino)methylideneamino]imidazole-4-carboxamide <-> 5-[(5-phospho-1-deoxyribulos-1-ylamino)methylideneamino]-1-(5-phosphoribosyl)imidazole-4-carboxamide | cytosol | 5.3.1.16 | WP_013043741.1 | -
Imidazole-glycerol-3-phosphate synthase | L-Glutamine + 5-[(5-phospho-1-deoxyribulos-1-ylamino)methylideneamino]-1-(5-phosphoribosyl)imidazole-4-carboxamide -> 5-Amino-1-(5-Phospho-D-ribosyl)imidazole-4-carboxamide + D-erythro-1-(Imidazol-4-yl)glycerol 3-phosphate + L-Glutamate + H+ | cytosol | 4.1.3.- | WP_013044100.1 or (WP_013042812.1 and WP_013044100.1) | -
Imidazoleglycerol-phosphate dehydratase | D-erythro-1-(Imidazol-4-yl)glycerol 3-phosphate -> H2O + 3-(Imidazol-4-yl)-2-oxopropyl phosphate | cytosol | 4.2.1.19 | WP_013044099.1 | -
Histidinol-phosphate transaminase | L-Glutamate + 3-(Imidazol-4-yl)-2-oxopropyl phosphate -> 2-Oxoglutarate + L-Histidinol phosphate | cytosol | 2.6.1.9 | WP_013044098.1 | -
Histidinol-phosphatase | H2O + L-Histidinol phosphate -> L-Histidinol + Phosphate | cytosol | 3.1.3.15 | WP_013043512.1 or WP_013043552.1 | -
Histidinol dehydrogenase | H2O + L-Histidinol + 2 NAD+ -> 3 H+ + L-Histidine + 2 NADH | cytosol | 1.1.1.23 | WP_013044096.1 | -

Genes: WP_041745312.1, WP_013044096.1, WP_013043512.1, WP_013043552.1, WP_013044098.1, WP_013044100.1, WP_013042812.1, WP_013044099.1, WP_013044675.1, WP_013043741.1, WP_013043321.1

Subsystem: Histidine metabolism